# RNA degradation - Microvirga sp. 17 mud 1-3
KEGG pathway miv03018
Organism: Microvirga sp. 17 mud 1-3 (Prokaryotes > Bacteria > Alphaproteobacteria > Microvirga)
The steps and any description are KEGG's general ones. This genome's genes are matched to them by orthology.
Class: Genetic Information Processing > Folding, sorting and degradation

Genes:
- C4E04_18235: RNA pyrophosphohydrolase [K08311; EC 3.6.1.-]
- C4E04_09065: ribonuclease E/G [K08300; EC 3.1.26.12]
- C4E04_09970: phosphopyruvate hydratase [K01689; EC 4.2.1.11]
- pnp (C4E04_20175): polyribonucleotide nucleotidyltransferase [K00962; EC 2.7.7.8]
- C4E04_13590: RNA helicase [K11927; EC 5.6.2.7]
- rnr (C4E04_11495): ribonuclease R [K12573; EC 3.1.13.1]
- C4E04_15105: helicase [K05592; EC 5.6.2.7]
- recQ (C4E04_18900): DNA helicase RecQ [K03654; EC 5.6.2.4]
- rho (C4E04_20515): transcription termination factor Rho [K03628]
- C4E04_09335: MBL fold metallo-hydrolase [K12574; EC 3.1.-.-]
- C4E04_16050: molecular chaperone DnaK [K04043]
- groL (C4E04_03950): chaperonin GroEL [K04077; EC 5.6.1.7]
- C4E04_10600: RNA chaperone Hfq [K03666]
- C4E04_12470: RNA degradosome polyphosphate kinase [K00937; EC 2.7.4.1]
- C4E04_05055: CCA tRNA nucleotidyltransferase [K00970; EC 2.7.7.19]
